Alpha-ribazole biosynthesis in Actinophytocola xinjiangensis

Class: Nucleoside biosynthesis. Proteins placed by automatic annotation (unreviewed entries).

Sub-pathway: alpha-ribazole from 5,6-dimethylbenzimidazole
Step 1 of 2: nicotinate-nucleotide--dimethylbenzimidazole phosphoribosyltransferase (EC 2.4.2.21). Genes: cobT (BLA60_22000, A0A7Z0WJE5)
  5,6-dimethylbenzimidazole + nicotinate beta-D-ribonucleotide = alpha-ribazole 5'-phosphate + nicotinate + H(+) [RHEA:11196]
